One subsystem of EMBL GEMs Flavobacterium beibuense F44 8, a genome-scale metabolic model of Flavobacterium beibuense F44 8: 43 reactions and 24 genes.
The model file names no subsystems; reactions are grouped by the subsystem or pathway that their identifiers have in BiGG, VMH, KEGG or MetaCyc, so a group may be only a fragment of its pathway.

- 3-Oxododecanoyl-CoA + CoA -> Acetyl-CoA + Decanoyl-CoA (n-C10:0CoA) in the cytosol. Acetyl-CoA C-acyltransferase (decanoyl-CoA) (r) (EC 2.3.1.9), encoded by WP_035132787.1 or WP_035133756.1.
- 2 Acetyl-CoA <-> Acetoacetyl-CoA + CoA in the cytosol. Acetyl-CoA C-acetyltransferase (EC 2.3.1.9), encoded by WP_035132787.1 or WP_035133515.1 or WP_035133756.1.
- Acetoacetyl-CoA + H+ + NADH <-> (S)-3-Hydroxybutanoyl-CoA + NAD+ in the cytosol. 3-hydroxyacyl-CoA dehydrogenase (acetoacetyl-CoA) (EC 1.1.1.35), encoded by WP_035132831.1.
- (S)-3-Hydroxybutanoyl-CoA <-> Crotonoyl-CoA + H2O in the cytosol. 3-hydroxyacyl-CoA dehydratase (3-hydroxybutanoyl-CoA) (EC 4.2.1.55), encoded by WP_035131597.1.
- Butanoyl-CoA + FAD <-> Crotonoyl-CoA + FADH2 in the cytosol. Acyl-CoA dehydrogenase (butanoyl-CoA) (EC 1.3.99.3), encoded by WP_035136286.1.
- Acetoacetyl-CoA + CoA -> 2 Acetyl-CoA in the cytosol. 3-ketoacyl-CoA thiolase (EC 2.3.1.9), encoded by WP_035133756.1.
- Acetyl-CoA + Butanoyl-CoA <-> 3-Oxohexanoyl-CoA + CoA in the cytosol. Acetyl-CoA C-acyltransferase (butanoyl-CoA) (r) (EC 2.3.1.9), encoded by WP_035132787.1 or WP_035133756.1.
- 3-Oxohexanoyl-CoA + H+ + NADH <-> (S)-3-Hydroxyhexanoyl-CoA + NAD+ in the cytosol. 3-hydroxyacyl-CoA dehydrogenase (3-oxohexanoyl-CoA) (EC 1.1.1.35), encoded by WP_035132785.1 or WP_035132831.1.
- (S)-3-Hydroxyhexanoyl-CoA <-> H2O + Trans-Hex-2-enoyl-CoA in the cytosol. 3-hydroxyacyl-CoA dehydratase (3-hydroxyhexanoyl-CoA) (EC 4.2.1.74), encoded by WP_035131597.1 or WP_035134606.1.
- FAD + Hexanoyl-CoA (n-C6:0CoA) <-> FADH2 + Trans-Hex-2-enoyl-CoA in the cytosol. Acyl-CoA dehydrogenase (hexanoyl-CoA) (EC 1.3.99.3), encoded by WP_035136286.1.
- Acetyl-CoA + Hexanoyl-CoA (n-C6:0CoA) <-> 3-Oxooctanoyl-CoA + CoA in the cytosol. Acetyl-CoA C-acyltransferase (hexanoyl-CoA) (r) (EC 2.3.1.9), encoded by WP_035132787.1 or WP_035133756.1.
- 3-Oxooctanoyl-CoA + H+ + NADH <-> (S)-3-Hydroxyoctanoyl-CoA + NAD+ in the cytosol. 3-hydroxyacyl-CoA dehydrogenase (3-oxooctanoyl-CoA) (EC 1.1.1.35), encoded by WP_035132785.1 or WP_035132831.1.
- (S)-3-Hydroxyoctanoyl-CoA <-> H2O + Trans-Oct-2-enoyl-CoA in the cytosol. 3-hydroxyacyl-CoA dehydratase (3-hydroxyoctanoyl-CoA) (EC 4.2.1.74), encoded by WP_035131597.1 or WP_035134606.1.
- FAD + Octanoyl-CoA (n-C8:0CoA) <-> FADH2 + Trans-Oct-2-enoyl-CoA in the cytosol. Acyl-CoA dehydrogenase (octanoyl-CoA) (EC 1.3.99.3), encoded by WP_035136286.1.
- Acetyl-CoA + Octanoyl-CoA (n-C8:0CoA) <-> 3-Oxodecanoyl-CoA + CoA in the cytosol. Acetyl-CoA C-acyltransferase (octanoyl-CoA) (r) (EC 2.3.1.9), encoded by WP_035132787.1 or WP_035133756.1.
- 3-Oxodecanoyl-CoA + H+ + NADH <-> (S)-3-Hydroxydecanoyl-CoA + NAD+ in the cytosol. 3-hydroxyacyl-CoA dehydrogenase (3-oxodecanoyl-CoA) (EC 1.1.1.35), encoded by WP_035132785.1 or WP_035132831.1.
- (S)-3-Hydroxydecanoyl-CoA <-> Trans-Dec-2-enoyl-CoA + H2O in the cytosol. 3-hydroxyacyl-CoA dehydratase (3-hydroxydecanoyl-CoA) (EC 4.2.1.74), encoded by WP_035131597.1 or WP_035134606.1.
- Decanoyl-CoA (n-C10:0CoA) + FAD <-> Trans-Dec-2-enoyl-CoA + FADH2 in the cytosol. Acyl-CoA dehydrogenase (decanoyl-CoA) (EC 1.3.99.3), encoded by WP_035136286.1.
- Acetyl-CoA + Dodecanoyl-CoA (n-C12:0CoA) <-> 3-Oxotetradecanoyl-CoA + CoA in the cytosol. Acetyl-CoA C-acyltransferase (dodecanoyl-CoA) (r) (EC 2.3.1.9), encoded by WP_035132787.1 or WP_035133756.1.
- 3-Oxotetradecanoyl-CoA + H+ + NADH <-> (S)-3-Hydroxytetradecanoyl-CoA + NAD+ in the cytosol. 3-hydroxyacyl-CoA dehydrogenase (3-oxotetradecanoyl-CoA) (EC 1.1.1.35), encoded by WP_035132785.1 or WP_035132831.1.
- (S)-3-Hydroxytetradecanoyl-CoA <-> H2O + Trans-Tetradec-2-enoyl-CoA in the cytosol. 3-hydroxyacyl-CoA dehydratase (3-hydroxytetradecanoyl-CoA) (EC 4.2.1.74), encoded by WP_035131597.1 or WP_035134606.1.
- FAD + Tetradecanoyl-CoA (n-C14:0CoA) <-> FADH2 + Trans-Tetradec-2-enoyl-CoA in the cytosol. Acyl-CoA dehydrogenase (tetradecanoyl-CoA) (EC 1.3.99.3), encoded by WP_035136286.1.
- Tetradecenoyl-CoA (n-C14:1CoA) <-> Trans-Tetradec-2-enoyl-CoA in the cytosol. 3-cis-2-trans-enoyl-CoA isomerase (EC 5.3.3.8), encoded by WP_035131597.1.
- Acetyl-CoA + Tetradecanoyl-CoA (n-C14:0CoA) <-> 3-Oxohexadecanoyl-CoA + CoA in the cytosol. Acetyl-CoA C-acyltransferase (tetradecanoyl-CoA) (r) (EC 2.3.1.9), encoded by WP_035132787.1 or WP_035133756.1.
- 3-Oxohexadecanoyl-CoA + H+ + NADH <-> (S)-3-Hydroxyhexadecanoyl-CoA + NAD+ in the cytosol. 3-hydroxyacyl-CoA dehydrogenase (3-oxohexadecanoyl-CoA) (EC 1.1.1.35), encoded by WP_035132785.1 or WP_035132831.1.
- (S)-3-Hydroxyhexadecanoyl-CoA <-> H2O + Trans-Hexadec-2-enoyl-CoA in the cytosol. 3-hydroxyacyl-CoA dehydratase (3-hydroxyhexadecanoyl-CoA) (EC 4.2.1.74), encoded by WP_035131597.1 or WP_035134606.1.
- FAD + Palmitoyl-CoA (n-C16:0CoA) <-> FADH2 + Trans-Hexadec-2-enoyl-CoA in the cytosol. Acyl-CoA dehydrogenase (hexadecanoyl-CoA) (EC 1.3.99.3), encoded by WP_035136286.1.
- Hexadecenoyl-CoA (n-C16:1CoA) <-> Trans-Hexadec-2-enoyl-CoA in the cytosol. 3-cis-2-trans-enoyl-CoA isomerase (EC 5.3.3.8), encoded by WP_035131597.1.
- 3-Oxooctadecanoyl-CoA + CoA <-> Acetyl-CoA + Palmitoyl-CoA (n-C16:0CoA) in the cytosol. Acetyl-CoA acyltransferase (hexadecanoyl-CoA), (r), encoded by WP_035133756.1.
- Acetyl-CoA + ATP + Bicarbonate -> ADP + H+ + Malonyl-CoA + Phosphate in the cytosol. Acetyl-CoA carboxylase (EC 6.4.1.2), encoded by WP_035133358.1 and WP_035133360.1 and WP_035133952.1 and WP_035135850.1.
- Acyl carrier protein + Malonyl-CoA <-> CoA + Malonyl-[acyl-carrier protein] in the cytosol. Malonyl-CoA-ACP transacylase (EC 2.3.1.86), encoded by WP_035135050.1 or (WP_019037482.1 and WP_035135050.1).
- Acetyl-ACP + H+ + Malonyl-[acyl-carrier protein] -> Acyl carrier protein + Acetoacetyl-ACP + CO2 in the cytosol. Beta-ketoacyl-ACP synthase (EC 2.3.1.86), encoded by WP_035131333.1 or WP_035133256.1 or WP_035133356.1 or WP_035135229.1 or (WP_035133256.1 and WP_035133356.1).
- Acyl carrier protein + Acetyl-CoA <-> Acetyl-ACP + CoA in the cytosol. Acetyl-CoA ACP transacylase (EC 2.3.1.86), encoded by WP_035130047.1 or WP_035131333.1 or WP_035133256.1 or WP_035133356.1 or (WP_019037482.1 and WP_035130047.1).
- Acetyl-CoA + H+ + Malonyl-[acyl-carrier protein] -> Acetoacetyl-ACP + CO2 + CoA in the cytosol. Beta-ketoacyl-ACP synthase (2) (EC 2.3.1.180), encoded by WP_035130047.1 or WP_035133256.1 or WP_035133356.1 or (WP_035133256.1 and WP_035133356.1).
- Dodecanoyl-ACP (n-C12:0ACP) + 2 H+ + Malonyl-[acyl-carrier protein] + NADPH -> (R)-3-Hydroxytetradecanoyl-[acyl-carrier protein] + Acyl carrier protein + CO2 + NADP+ in the cytosol. 3-hydroxy-myristoyl-ACP synthesis, encoded by (WP_035133256.1 and WP_035133533.1) or (WP_035130091.1 and WP_035133256.1 and WP_035133356.1) or (WP_035130906.1 and WP_035133256.1 and WP_035133356.1) or (WP_035131108.1 and WP_035133256.1 and WP_035133356.1).
- H+ + Malonyl-[acyl-carrier protein] -> Acetyl-ACP + CO2 in the cytosol. Malonyl-ACP decarboxylase (EC 4.1.1.87), encoded by WP_035133256.1 or WP_035133356.1.
- Dodecanoyl-CoA (n-C12:0CoA) + FAD -> Trans-Dodec-2-enoyl-CoA + FADH2 in the cytosol. Acyl-CoA dehydrogenase (dodecanoyl-CoA) (EC 1.3.99.3), encoded by WP_035136286.1.
- (S)-3-Hydroxydodecanoyl-CoA <-> Trans-Dodec-2-enoyl-CoA + H2O in the cytosol. 3-hydroxyacyl-CoA dehydratase (3-hydroxydodecanoyl-CoA) (EC 4.2.1.74), encoded by WP_035131597.1.
- FAD + Stearoyl-CoA (n-C18:0CoA) <-> FADH2 + Trans-Octadec-2-enoyl-CoA in the cytosol. Acyl-CoA dehydrogenase (octadecanoyl-CoA), encoded by WP_035136286.1.
- Octadecenoyl-CoA (n-C18:1CoA) <-> Trans-Octadec-2-enoyl-CoA in the cytosol. 3-cis-2-trans-enoyl-CoA isomerase (EC 5.3.3.8), encoded by WP_035131597.1.
- (S)-3-Hydroxyoctadecanoyl-CoA <-> H2O + Trans-Octadec-2-enoyl-CoA in the cytosol. 3-hydroxyacyl-CoA dehydratase (3-hydroxyoctadecanoyl-CoA) (EC 4.2.1.134), encoded by WP_035131597.1 or WP_035134380.1.
- 3-Oxododecanoyl-CoA + H+ + NADH <-> (S)-3-Hydroxydodecanoyl-CoA + NAD+ in the cytosol. 3-hydroxyacyl-CoA dehydrogenase (3-oxododecanoyl-CoA) (EC 1.1.1.35), encoded by WP_035132785.1 or WP_035132831.1.
- 3-Oxooctadecanoyl-CoA + H+ + NADH <-> (S)-3-Hydroxyoctadecanoyl-CoA + NAD+ in the cytosol. 3-hydroxyacyl-CoA dehydrogenase (3-oxooctadecanoyl-CoA), peroxisomal (EC 1.1.1.35), encoded by WP_035132831.1.

Subsystem: Membrane Lipid Metabolism